Organism: Mycobacterium ostraviense. Proteins placed by automatic annotation (unreviewed entries).

Member: apolipoprotein N-acyltransferase (EC 2.3.1.269). Genes: lnt (A4G28_03115, A0A163VPY2), lnt (A4G28_01755, A0A163YMV6)
  N-terminal S-1,2-diacyl-sn-glyceryl-L-cysteinyl-[lipoprotein] + a glycerophospholipid = N-acyl-S-1,2-diacyl-sn-glyceryl-L-cysteinyl-[lipoprotein] + a 2-acyl-sn-glycero-3-phospholipid + H(+) [RHEA:48228]

Pathway: lipoprotein biosynthesis (N-acyl transfer) (protein modification) in Mycobacterium ostraviense.
